One subsystem of EMBL GEMs Bartonella alsatica IBS 382, a genome-scale metabolic model of Bartonella alsatica IBS 382: 11 reactions and 9 genes.
The model file names no subsystems; reactions are grouped by the subsystem or pathway that their identifiers have in BiGG, VMH, KEGG or MetaCyc, so a group may be only a fragment of its pathway.

- D-Arabinose 5-phosphate + H2O + Phosphoenolpyruvate → 3-Deoxy-D-manno-octulosonate 8-phosphate + Phosphate in the cytosol. 3-deoxy -D-manno-octulosonic -acid 8-phosphate synthase (EC 2.5.1.55), encoded by WP_005865592.1.
- H2O + 3-Deoxy-D-manno-octulosonate 8-phosphate → 3-Deoxy-D-manno-2-octulosonate + Phosphate in the cytosol. 3-deoxy-manno-octulosonate-8-phosphatase (EC 3.1.3.45), no gene assigned.
- CTP + 3-Deoxy-D-manno-2-octulosonate → CMP-3-deoxy-D-manno-octulosonate + Diphosphate in the cytosol. 3-deoxy-manno-octulosonate cytidylyltransferase (EC 2.7.7.38), encoded by WP_005866107.1.
- CMP-3-deoxy-D-manno-octulosonate + 2,3,2'3'-Tetrakis(beta-hydroxymyristoyl)-D-glucosaminyl-1,6-beta-D-glucosamine 1,4'-bisphosphate → CMP + H+ + KDO-lipid IV(A) in the cytosol. 3-deoxy-D-manno-octulosonic acid transferase (EC 2.4.99.12), encoded by WP_040296461.1.
- CMP-3-deoxy-D-manno-octulosonate + KDO-lipid IV(A) → CMP + H+ + KDO(2)-lipid IV(A) in the cytosol. 3-deoxy-D-manno-octulosonic acid transferase (EC 2.4.99.13), encoded by WP_040296461.1.
- (R)-3-Hydroxytetradecanoyl-[acyl-carrier protein] + UDP-N-acetyl-D-glucosamine ⇌ Acyl carrier protein + UDP-3-O-(3-hydroxytetradecanoyl)-N-acetylglucosamine in the cytosol. UDP-N-acetylglucosamine acyltransferase (EC 2.3.1.129), encoded by WP_005865367.1 or (WP_005865367.1 and WP_005865658.1).
- H2O + UDP-3-O-(3-hydroxytetradecanoyl)-N-acetylglucosamine → Acetate + UDP-3-O-(3-hydroxytetradecanoyl)-D-glucosamine in the cytosol. UDP-3-O-acetylglucosamine deacetylase (EC 3.5.1.108), encoded by WP_005864922.1.
- (R)-3-Hydroxytetradecanoyl-[acyl-carrier protein] + UDP-3-O-(3-hydroxytetradecanoyl)-D-glucosamine → Acyl carrier protein + H+ + UDP-2,3-bis(3-hydroxytetradecanoyl)glucosamine in the cytosol. UDP-3-O-(3-hydroxymyristoyl)glucosamine acyltransferase (EC 2.3.1.191), encoded by WP_005865371.1.
- 2,3-Bis(3-hydroxytetradecanoyl)-beta-D-glucosaminyl 1-phosphate + UDP-2,3-bis(3-hydroxytetradecanoyl)glucosamine → H+ + Lipid A Disaccharide + UDP in the cytosol. Lipid A disaccaride synthase (EC 2.4.1.182), encoded by WP_005865364.1.
- ATP + Lipid A Disaccharide → ADP + H+ + 2,3,2'3'-Tetrakis(beta-hydroxymyristoyl)-D-glucosaminyl-1,6-beta-D-glucosamine 1,4'-bisphosphate in the cytosol. Tetraacyldisaccharide 4'kinase (EC 2.7.1.130), encoded by WP_005866048.1.
- H2O + UDP-2,3-bis(3-hydroxytetradecanoyl)glucosamine → 2 H+ + 2,3-Bis(3-hydroxytetradecanoyl)-beta-D-glucosaminyl 1-phosphate + UMP in the cytosol. UDP-sugar hydrolase (EC 3.6.1.54), no gene assigned.

Genes: WP_005866107.1, WP_005865592.1, WP_005865364.1, WP_040296461.1, WP_005866048.1, WP_005865371.1, WP_005865367.1, WP_005865658.1, WP_005864922.1

Subsystem: Lipopolysaccharide Biosynthesis / Recycling